Phosphate and sulfur in Thermobifida fusca YX
Subsystem of EMBL GEMs Thermobifida fusca YX, a genome-scale metabolic model of Thermobifida fusca YX. It holds 7 reactions and 1 gene.
The model file names no subsystems; reactions are grouped by the subsystem or pathway that their identifiers have in BiGG, VMH, KEGG or MetaCyc, so a group may be only a fragment of its pathway.

reaction | equation | compartment | EC | gene rule | PMID
FDMO1: FMN dependent monooxygenase  ethanesulfonate | O2 + Ethanesulfonate + Flavin mononucleotide reduced => Acetaldehyde + FMN + H+ + H2O + Sulfite | cytosol | - | TFU_RS07425 [WP_011291931_1] | -
FDMO_1: FmnRD dependent monooxygenase  methanesulfonate | Methanesulfonate + O2 + Flavin mononucleotide reduced => Formaldehyde + FMN + H+ + H2O + Sulfite | cytosol | - | TFU_RS07425 [WP_011291931_1] | -
FDMO2_1: FMN dependent monooxygenase  butanesulfonate | O2 + Butanesulfonate + Flavin mononucleotide reduced => Butanal + FMN + H+ + H2O + Sulfite | cytosol | - | TFU_RS07425 [WP_011291931_1] | -
FDMO3_1: FMN dependent monooxygenase  hexanesulfonate | O2 + Flavin mononucleotide reduced + Hexanesulfonate => FMN + H+ + H2O + Sulfite + Hexanal | cytosol | - | TFU_RS07425 [WP_011291931_1] | -
FDMO4_1: FMN dependent monooxygenase  taurine | O2 + Taurine + Flavin mononucleotide reduced => FMN + H+ + H2O + Sulfite + Aminoacetaldehyde | cytosol | - | TFU_RS07425 [WP_011291931_1] | -
FDMO5_1: FMN dependent monooxygenase  sulfoacetate | O2 + Flavin mononucleotide reduced + Sulfoacetate => FMN + Glyoxylate + H+ + H2O + Sulfite | cytosol | - | TFU_RS07425 [WP_011291931_1] | -
FDMO6_1: FMN dependent monooxygenase  isethionate | O2 + Flavin mononucleotide reduced + Isethionate => FMN + Glycolaldehyde + H+ + H2O + Sulfite | cytosol | - | TFU_RS07425 [WP_011291931_1] | -